L-valine biosynthesis in Sinorhizobium americanum

Class: Amino-acid biosynthesis. Proteins placed by automatic annotation (unreviewed entries).

Sub-pathway: L-valine from pyruvate
Step 1 of 4: acetolactate synthase (EC 2.2.1.6). Genes: ilvH (SAMCFNEI73_Ch2391, A0A1L3LNJ2), ilvI (SAMCFNEI73_Ch2392, A0A1L3LNL1)
  2 pyruvate + H(+) = (2S)-2-acetolactate + CO2 [RHEA:25249]
Step 2 of 4: ketol-acid reductoisomerase (NADP(+)) (EC 1.1.1.86); ketol-acid reductoisomerase [NAD(P)(+)] (EC 1.1.1.383). Genes: ilvC (SAMCFNEI73_Ch2351, A0A1L3LNG8)
  (2R)-2,3-dihydroxy-3-methylbutanoate + NADP(+) = (2S)-2-acetolactate + NADPH + H(+) [RHEA:22068]
  (2R,3R)-2,3-dihydroxy-3-methylpentanoate + NADP(+) = (S)-2-ethyl-2-hydroxy-3-oxobutanoate + NADPH + H(+) [RHEA:13493]
Step 3 of 4: dihydroxy-acid dehydratase (EC 4.2.1.9). Genes: ilvD (SAMCFNEI73_Ch3256, A0A1L3LQZ2)
  (2R,3R)-2,3-dihydroxy-3-methylpentanoate = (S)-3-methyl-2-oxopentanoate + H2O [RHEA:27694]
  (2R)-2,3-dihydroxy-3-methylbutanoate = 3-methyl-2-oxobutanoate + H2O [RHEA:24809]
Step 4 of 4: branched-chain-amino-acid transaminase (EC 2.6.1.42). Genes: ilvE (SAMCFNEI73_Ch0146, A0A1L3LH90)
  L-valine + 2-oxoglutarate = 3-methyl-2-oxobutanoate + L-glutamate [RHEA:24813]
  L-isoleucine + 2-oxoglutarate = (S)-3-methyl-2-oxopentanoate + L-glutamate [RHEA:24801]
  L-leucine + 2-oxoglutarate = 4-methyl-2-oxopentanoate + L-glutamate [RHEA:18321]
